# MELO3C008082 targets (part 2 of 2)

Organism: Cucumis melo
Source: PlantRegMap
Method: promoter scan with the factor's binding motif, no further support

Genes with the motif in their promoter, continued:
MELO3C013431 MELO3C013436 MELO3C013438 MELO3C013440 MELO3C013443 MELO3C013452 MELO3C013456 MELO3C013467 MELO3C013475 MELO3C013483 MELO3C013487 MELO3C013491 MELO3C013496 MELO3C013510 MELO3C013513 MELO3C013520 MELO3C013549 MELO3C013550 MELO3C013551 MELO3C013561 MELO3C013562 MELO3C013570 MELO3C013575 MELO3C013583 MELO3C013593
MELO3C013596 MELO3C013597 MELO3C013607 MELO3C013631 MELO3C013648 MELO3C013649 MELO3C013655 MELO3C013660 MELO3C013662 MELO3C013674 MELO3C013679 MELO3C013691 MELO3C013693 MELO3C013710 MELO3C013716 MELO3C013718 MELO3C013724 MELO3C013727 MELO3C013729 MELO3C013748 MELO3C013755 MELO3C013766 MELO3C013780 MELO3C013783 MELO3C013784
MELO3C013792 MELO3C013802 MELO3C013803 MELO3C013812 MELO3C013817 MELO3C013820 MELO3C013821 MELO3C013835 MELO3C013836 MELO3C013859 MELO3C013864 MELO3C013882 MELO3C013884 MELO3C013886 MELO3C013891 MELO3C013907 MELO3C013939 MELO3C013955 MELO3C013965 MELO3C013968 MELO3C013979 MELO3C013990 MELO3C013996 MELO3C014015 MELO3C014028
MELO3C014046 MELO3C014070 MELO3C014072 MELO3C014081 MELO3C014089 MELO3C014093 MELO3C014096 MELO3C014103 MELO3C014155 MELO3C014159 MELO3C014165 MELO3C014175 MELO3C014176 MELO3C014181 MELO3C014182 MELO3C014187 MELO3C014188 MELO3C014189 MELO3C014209 MELO3C014227 MELO3C014239 MELO3C014243 MELO3C014265 MELO3C014269 MELO3C014273
MELO3C014280 MELO3C014282 MELO3C014285 MELO3C014286 MELO3C014287 MELO3C014296 MELO3C014304 MELO3C014314 MELO3C014330 MELO3C014347 MELO3C014349 MELO3C014373 MELO3C014387 MELO3C014414 MELO3C014422 MELO3C014428 MELO3C014430 MELO3C014433 MELO3C014434 MELO3C014438 MELO3C014445 MELO3C014478 MELO3C014486 MELO3C014490 MELO3C014491
MELO3C014507 MELO3C014508 MELO3C014522 MELO3C014523 MELO3C014552 MELO3C014556 MELO3C014557 MELO3C014564 MELO3C014574 MELO3C014583 MELO3C014584 MELO3C014586 MELO3C014589 MELO3C014598 MELO3C014612 MELO3C014615 MELO3C014621 MELO3C014656 MELO3C014657 MELO3C014662 MELO3C014686 MELO3C014690 MELO3C014692 MELO3C014698 MELO3C014704
MELO3C014711 MELO3C014723 MELO3C014724 MELO3C014726 MELO3C014727 MELO3C014758 MELO3C014760 MELO3C014763 MELO3C014794 MELO3C014796 MELO3C014801 MELO3C014806 MELO3C014815 MELO3C014829 MELO3C014830 MELO3C014831 MELO3C014834 MELO3C014849 MELO3C014855 MELO3C014867 MELO3C014872 MELO3C014876 MELO3C014893 MELO3C014894 MELO3C014904
MELO3C014935 MELO3C014939 MELO3C014951 MELO3C014956 MELO3C014957 MELO3C014977 MELO3C014981 MELO3C014986 MELO3C015017 MELO3C015018 MELO3C015020 MELO3C015028 MELO3C015030 MELO3C015031 MELO3C015043 MELO3C015047 MELO3C015060 MELO3C015064 MELO3C015082 MELO3C015117 MELO3C015121 MELO3C015127 MELO3C015145 MELO3C015149 MELO3C015169
MELO3C015170 MELO3C015172 MELO3C015178 MELO3C015192 MELO3C015206 MELO3C015212 MELO3C015217 MELO3C015218 MELO3C015226 MELO3C015228 MELO3C015229 MELO3C015230 MELO3C015236 MELO3C015279 MELO3C015287 MELO3C015290 MELO3C015292 MELO3C015293 MELO3C015307 MELO3C015322 MELO3C015329 MELO3C015352 MELO3C015358 MELO3C015361 MELO3C015384
MELO3C015385 MELO3C015388 MELO3C015401 MELO3C015407 MELO3C015408 MELO3C015411 MELO3C015412 MELO3C015436 MELO3C015437 MELO3C015446 MELO3C015447 MELO3C015450 MELO3C015455 MELO3C015457 MELO3C015459 MELO3C015461 MELO3C015484 MELO3C015485 MELO3C015486 MELO3C015487 MELO3C015498 MELO3C015507 MELO3C015516 MELO3C015550 MELO3C015561
MELO3C015567 MELO3C015583 MELO3C015589 MELO3C015599 MELO3C015601 MELO3C015613 MELO3C015618 MELO3C015623 MELO3C015630 MELO3C015644 MELO3C015665 MELO3C015684 MELO3C015690 MELO3C015705 MELO3C015707 MELO3C015712 MELO3C015713 MELO3C015718 MELO3C015726 MELO3C015729 MELO3C015734 MELO3C015741 MELO3C015763 MELO3C015764 MELO3C015777
MELO3C015785 MELO3C015788 MELO3C015805 MELO3C015812 MELO3C015817 MELO3C015827 MELO3C015835 MELO3C015843 MELO3C015844 MELO3C015851 MELO3C015853 MELO3C015859 MELO3C015864 MELO3C015868 MELO3C015876 MELO3C015880 MELO3C015889 MELO3C015895 MELO3C015910 MELO3C015915 MELO3C015921 MELO3C015927 MELO3C015934 MELO3C015941 MELO3C015943
MELO3C015945 MELO3C015947 MELO3C015962 MELO3C015983 MELO3C015989 MELO3C015991 MELO3C015994 MELO3C015995 MELO3C016005 MELO3C016006 MELO3C016033 MELO3C016044 MELO3C016049 MELO3C016052 MELO3C016076 MELO3C016079 MELO3C016082 MELO3C016090 MELO3C016103 MELO3C016105 MELO3C016129 MELO3C016134 MELO3C016149 MELO3C016160 MELO3C016162
MELO3C016163 MELO3C016165 MELO3C016182 MELO3C016188 MELO3C016191 MELO3C016200 MELO3C016203 MELO3C016215 MELO3C016221 MELO3C016231 MELO3C016242 MELO3C016244 MELO3C016248 MELO3C016254 MELO3C016262 MELO3C016263 MELO3C016267 MELO3C016268 MELO3C016271 MELO3C016274 MELO3C016277 MELO3C016283 MELO3C016287 MELO3C016292 MELO3C016294
MELO3C016296 MELO3C016301 MELO3C016317 MELO3C016319 MELO3C016326 MELO3C016327 MELO3C016330 MELO3C016336 MELO3C016350 MELO3C016352 MELO3C016360 MELO3C016367 MELO3C016377 MELO3C016385 MELO3C016386 MELO3C016387 MELO3C016391 MELO3C016403 MELO3C016407 MELO3C016421 MELO3C016459 MELO3C016460 MELO3C016474 MELO3C016476 MELO3C016496
MELO3C016506 MELO3C016518 MELO3C016529 MELO3C016547 MELO3C016560 MELO3C016563 MELO3C016565 MELO3C016591 MELO3C016601 MELO3C016607 MELO3C016618 MELO3C016619 MELO3C016624 MELO3C016631 MELO3C016640 MELO3C016646 MELO3C016666 MELO3C016671 MELO3C016672 MELO3C016677 MELO3C016688 MELO3C016692 MELO3C016699 MELO3C016704 MELO3C016706
MELO3C016708 MELO3C016721 MELO3C016734 MELO3C016759 MELO3C016764 MELO3C016780 MELO3C016788 MELO3C016798 MELO3C016801 MELO3C016804 MELO3C016807 MELO3C016810 MELO3C016811 MELO3C016813 MELO3C016824 MELO3C016828 MELO3C016843 MELO3C016882 MELO3C016886 MELO3C016900 MELO3C016904 MELO3C016913 MELO3C016924 MELO3C016925 MELO3C016926
MELO3C016930 MELO3C016931 MELO3C016941 MELO3C016942 MELO3C016947 MELO3C016953 MELO3C016963 MELO3C016997 MELO3C016998 MELO3C017001 MELO3C017005 MELO3C017009 MELO3C017018 MELO3C017020 MELO3C017026 MELO3C017028 MELO3C017032 MELO3C017038 MELO3C017040 MELO3C017041 MELO3C017049 MELO3C017050 MELO3C017055 MELO3C017061 MELO3C017086
MELO3C017117 MELO3C017120 MELO3C017132 MELO3C017141 MELO3C017147 MELO3C017148 MELO3C017168 MELO3C017189 MELO3C017193 MELO3C017197 MELO3C017198 MELO3C017199 MELO3C017217 MELO3C017219 MELO3C017228 MELO3C017256 MELO3C017260 MELO3C017266 MELO3C017273 MELO3C017275 MELO3C017276 MELO3C017283 MELO3C017305 MELO3C017307 MELO3C017312
MELO3C017315 MELO3C017318 MELO3C017320 MELO3C017321 MELO3C017325 MELO3C017326 MELO3C017339 MELO3C017376 MELO3C017384 MELO3C017396 MELO3C017399 MELO3C017401 MELO3C017402 MELO3C017417 MELO3C017423 MELO3C017431 MELO3C017440 MELO3C017441 MELO3C017452 MELO3C017471 MELO3C017473 MELO3C017511 MELO3C017523 MELO3C017544 MELO3C017547
MELO3C017551 MELO3C017553 MELO3C017555 MELO3C017556 MELO3C017557 MELO3C017564 MELO3C017568 MELO3C017595 MELO3C017597 MELO3C017610 MELO3C017623 MELO3C017642 MELO3C017649 MELO3C017672 MELO3C017693 MELO3C017697 MELO3C017728 MELO3C017738 MELO3C017741 MELO3C017745 MELO3C017748 MELO3C017753 MELO3C017756 MELO3C017759 MELO3C017761
MELO3C017786 MELO3C017795 MELO3C017819 MELO3C017840 MELO3C017842 MELO3C017863 MELO3C017880 MELO3C017886 MELO3C017890 MELO3C017912 MELO3C017925 MELO3C017928 MELO3C017936 MELO3C017946 MELO3C017948 MELO3C017949 MELO3C017955 MELO3C017956 MELO3C017961 MELO3C017973 MELO3C017995 MELO3C018000 MELO3C018002 MELO3C018018 MELO3C018021
MELO3C018029 MELO3C018039 MELO3C018042 MELO3C018047 MELO3C018057 MELO3C018059 MELO3C018063 MELO3C018067 MELO3C018072 MELO3C018077 MELO3C018093 MELO3C018097 MELO3C018103 MELO3C018142 MELO3C018144 MELO3C018149 MELO3C018155 MELO3C018164 MELO3C018177 MELO3C018179 MELO3C018183 MELO3C018184 MELO3C018185 MELO3C018192 MELO3C018193
MELO3C018199 MELO3C018219 MELO3C018238 MELO3C018240 MELO3C018275 MELO3C018290 MELO3C018294 MELO3C018305 MELO3C018320 MELO3C018328 MELO3C018335 MELO3C018337 MELO3C018340 MELO3C018346 MELO3C018348 MELO3C018350 MELO3C018358 MELO3C018365 MELO3C018380 MELO3C018382 MELO3C018386 MELO3C018422 MELO3C018424 MELO3C018434 MELO3C018435
MELO3C018440 MELO3C018448 MELO3C018456 MELO3C018470 MELO3C018477 MELO3C018488 MELO3C018491 MELO3C018495 MELO3C018506 MELO3C018510 MELO3C018519 MELO3C018520 MELO3C018521 MELO3C018526 MELO3C018549 MELO3C018552 MELO3C018558 MELO3C018559 MELO3C018587 MELO3C018588 MELO3C018602 MELO3C018613 MELO3C018617 MELO3C018640 MELO3C018641
MELO3C018665 MELO3C018687 MELO3C018695 MELO3C018720 MELO3C018728 MELO3C018737 MELO3C018743 MELO3C018766 MELO3C018779 MELO3C018790 MELO3C018792 MELO3C018800 MELO3C018808 MELO3C018820 MELO3C018821 MELO3C018825 MELO3C018837 MELO3C018876 MELO3C018886 MELO3C018899 MELO3C018900 MELO3C018908 MELO3C018915 MELO3C018936 MELO3C018957
MELO3C018967 MELO3C018968 MELO3C018984 MELO3C018986 MELO3C018998 MELO3C019009 MELO3C019016 MELO3C019017 MELO3C019038 MELO3C019050 MELO3C019063 MELO3C019068 MELO3C019071 MELO3C019085 MELO3C019087 MELO3C019090 MELO3C019102 MELO3C019108 MELO3C019110 MELO3C019122 MELO3C019124 MELO3C019149 MELO3C019153 MELO3C019157 MELO3C019170
MELO3C019186 MELO3C019194 MELO3C019205 MELO3C019218 MELO3C019224 MELO3C019225 MELO3C019238 MELO3C019241 MELO3C019242 MELO3C019257 MELO3C019261 MELO3C019278 MELO3C019288 MELO3C019317 MELO3C019322 MELO3C019351 MELO3C019354 MELO3C019355 MELO3C019369 MELO3C019374 MELO3C019385 MELO3C019386 MELO3C019391 MELO3C019394 MELO3C019399
MELO3C019401 MELO3C019409 MELO3C019430 MELO3C019455 MELO3C019467 MELO3C019468 MELO3C019480 MELO3C019503 MELO3C019508 MELO3C019516 MELO3C019523 MELO3C019528 MELO3C019536 MELO3C019542 MELO3C019546 MELO3C019549 MELO3C019570 MELO3C019577 MELO3C019581 MELO3C019607 MELO3C019626 MELO3C019633 MELO3C019639 MELO3C019644 MELO3C019649
MELO3C019650 MELO3C019658 MELO3C019675 MELO3C019683 MELO3C019684 MELO3C019691 MELO3C019706 MELO3C019718 MELO3C019719 MELO3C019731 MELO3C019740 MELO3C019742 MELO3C019745 MELO3C019747 MELO3C019754 MELO3C019765 MELO3C019770 MELO3C019772 MELO3C019777 MELO3C019794 MELO3C019796 MELO3C019801 MELO3C019820 MELO3C019833 MELO3C019850
MELO3C019851 MELO3C019859 MELO3C019861 MELO3C019878 MELO3C019883 MELO3C019897 MELO3C019911 MELO3C019927 MELO3C019931 MELO3C019935 MELO3C019940 MELO3C019953 MELO3C019954 MELO3C019960 MELO3C019970 MELO3C019976 MELO3C019985 MELO3C019986 MELO3C019993 MELO3C020014 MELO3C020023 MELO3C020025 MELO3C020036 MELO3C020038 MELO3C020050
MELO3C020051 MELO3C020061 MELO3C020068 MELO3C020069 MELO3C020079 MELO3C020087 MELO3C020105 MELO3C020107 MELO3C020109 MELO3C020110 MELO3C020129 MELO3C020135 MELO3C020150 MELO3C020153 MELO3C020160 MELO3C020163 MELO3C020169 MELO3C020188 MELO3C020193 MELO3C020198 MELO3C020216 MELO3C020222 MELO3C020262 MELO3C020265 MELO3C020266
MELO3C020282 MELO3C020293 MELO3C020321 MELO3C020327 MELO3C020339 MELO3C020355 MELO3C020356 MELO3C020361 MELO3C020370 MELO3C020375 MELO3C020379 MELO3C020386 MELO3C020394 MELO3C020400 MELO3C020436 MELO3C020445 MELO3C020446 MELO3C020449 MELO3C020506 MELO3C020521 MELO3C020529 MELO3C020543 MELO3C020547 MELO3C020550 MELO3C020552
MELO3C020555 MELO3C020558 MELO3C020561 MELO3C020574 MELO3C020582 MELO3C020584 MELO3C020589 MELO3C020592 MELO3C020596 MELO3C020598 MELO3C020601 MELO3C020611 MELO3C020614 MELO3C020618 MELO3C020631 MELO3C020633 MELO3C020638 MELO3C020660 MELO3C020666 MELO3C020675 MELO3C020676 MELO3C020684 MELO3C020695 MELO3C020700 MELO3C020709
MELO3C020716 MELO3C020723 MELO3C020732 MELO3C020737 MELO3C020747 MELO3C020748 MELO3C020799 MELO3C020826 MELO3C020831 MELO3C020843 MELO3C020845 MELO3C020847 MELO3C020860 MELO3C020869 MELO3C020873 MELO3C020877 MELO3C020878 MELO3C020890 MELO3C020898 MELO3C020917 MELO3C020918 MELO3C020920 MELO3C020940 MELO3C020941 MELO3C020948
MELO3C020949 MELO3C020950 MELO3C020953 MELO3C020981 MELO3C020988 MELO3C021002 MELO3C021005 MELO3C021010 MELO3C021012 MELO3C021013 MELO3C021014 MELO3C021029 MELO3C021034 MELO3C021068 MELO3C021073 MELO3C021089 MELO3C021094 MELO3C021099 MELO3C021121 MELO3C021125 MELO3C021128 MELO3C021167 MELO3C021174 MELO3C021178 MELO3C021206
MELO3C021221 MELO3C021233 MELO3C021237 MELO3C021252 MELO3C021266 MELO3C021268 MELO3C021273 MELO3C021281 MELO3C021295 MELO3C021305 MELO3C021312 MELO3C021317 MELO3C021319 MELO3C021320 MELO3C021321 MELO3C021324 MELO3C021339 MELO3C021346 MELO3C021357 MELO3C021383 MELO3C021388 MELO3C021396 MELO3C021397 MELO3C021398 MELO3C021406
MELO3C021420 MELO3C021424 MELO3C021447 MELO3C021482 MELO3C021505 MELO3C021514 MELO3C021516 MELO3C021525 MELO3C021530 MELO3C021531 MELO3C021537 MELO3C021542 MELO3C021543 MELO3C021548 MELO3C021549 MELO3C021573 MELO3C021588 MELO3C021594 MELO3C021605 MELO3C021606 MELO3C021613 MELO3C021635 MELO3C021656 MELO3C021657 MELO3C021661
MELO3C021680 MELO3C021682 MELO3C021693 MELO3C021709 MELO3C021710 MELO3C021719 MELO3C021723 MELO3C021732 MELO3C021748 MELO3C021754 MELO3C021756 MELO3C021758 MELO3C021792 MELO3C021795 MELO3C021808 MELO3C021828 MELO3C021830 MELO3C021845 MELO3C021846 MELO3C021848 MELO3C021849 MELO3C021854 MELO3C021880 MELO3C021887 MELO3C021892
MELO3C021906 MELO3C021909 MELO3C021910 MELO3C021912 MELO3C021925 MELO3C021942 MELO3C021949 MELO3C021957 MELO3C021958 MELO3C021962 MELO3C021967 MELO3C021968 MELO3C021982 MELO3C021985 MELO3C021989 MELO3C021999 MELO3C022013 MELO3C022018 MELO3C022056 MELO3C022057 MELO3C022061 MELO3C022064 MELO3C022070 MELO3C022071 MELO3C022072
MELO3C022075 MELO3C022076 MELO3C022090 MELO3C022091 MELO3C022113 MELO3C022117 MELO3C022132 MELO3C022134 MELO3C022147 MELO3C022156 MELO3C022161 MELO3C022172 MELO3C022221 MELO3C022226 MELO3C022233 MELO3C022250 MELO3C022251 MELO3C022252 MELO3C022264 MELO3C022269 MELO3C022275 MELO3C022281 MELO3C022300 MELO3C022340 MELO3C022347
MELO3C022356 MELO3C022359 MELO3C022372 MELO3C022389 MELO3C022390 MELO3C022395 MELO3C022397 MELO3C022401 MELO3C022402 MELO3C022409 MELO3C022410 MELO3C022418 MELO3C022425 MELO3C022426 MELO3C022428 MELO3C022433 MELO3C022452 MELO3C022475 MELO3C022476 MELO3C022505 MELO3C022508 MELO3C022512 MELO3C022513 MELO3C022525 MELO3C022526
MELO3C022530 MELO3C022532 MELO3C022541 MELO3C022546 MELO3C022555 MELO3C022563 MELO3C022571 MELO3C022578 MELO3C022591 MELO3C022592 MELO3C022595 MELO3C022609 MELO3C022617 MELO3C022621 MELO3C022622 MELO3C022629 MELO3C022641 MELO3C022646 MELO3C022647 MELO3C022717 MELO3C022729 MELO3C022731 MELO3C022732 MELO3C022733 MELO3C022736
MELO3C022757 MELO3C022768 MELO3C022769 MELO3C022771 MELO3C022777 MELO3C022778 MELO3C022781 MELO3C022785 MELO3C022792 MELO3C022797 MELO3C022835 MELO3C022838 MELO3C022840 MELO3C022843 MELO3C022845 MELO3C022859 MELO3C022869 MELO3C022876 MELO3C022878 MELO3C022886 MELO3C022887 MELO3C022903 MELO3C022905 MELO3C022906 MELO3C022917
MELO3C022950 MELO3C022956 MELO3C022967 MELO3C022969 MELO3C022982 MELO3C022991 MELO3C023008 MELO3C023012 MELO3C023019 MELO3C023020 MELO3C023021 MELO3C023025 MELO3C023031 MELO3C023038 MELO3C023052 MELO3C023055 MELO3C023086 MELO3C023094 MELO3C023106 MELO3C023111 MELO3C023114 MELO3C023117 MELO3C023125 MELO3C023129 MELO3C023136
MELO3C023145 MELO3C023155 MELO3C023160 MELO3C023164 MELO3C023165 MELO3C023169 MELO3C023171 MELO3C023174 MELO3C023184 MELO3C023186 MELO3C023188 MELO3C023195 MELO3C023218 MELO3C023241 MELO3C023245 MELO3C023253 MELO3C023254 MELO3C023255 MELO3C023257 MELO3C023258 MELO3C023266 MELO3C023271 MELO3C023288 MELO3C023289 MELO3C023290
MELO3C023301 MELO3C023304 MELO3C023306 MELO3C023308 MELO3C023310 MELO3C023329 MELO3C023334 MELO3C023348 MELO3C023353 MELO3C023355 MELO3C023356 MELO3C023360 MELO3C023362 MELO3C023377 MELO3C023388 MELO3C023407 MELO3C023414 MELO3C023415 MELO3C023416 MELO3C023427 MELO3C023428 MELO3C023436 MELO3C023443 MELO3C023445 MELO3C023446
MELO3C023454 MELO3C023456 MELO3C023460 MELO3C023463 MELO3C023465 MELO3C023495 MELO3C023504 MELO3C023513 MELO3C023516 MELO3C023519 MELO3C023536 MELO3C023540 MELO3C023542 MELO3C023549 MELO3C023551 MELO3C023565 MELO3C023572 MELO3C023574 MELO3C023578 MELO3C023593 MELO3C023603 MELO3C023605 MELO3C023613 MELO3C023622 MELO3C023629
MELO3C023642 MELO3C023643 MELO3C023652 MELO3C023671 MELO3C023679 MELO3C023686 MELO3C023713 MELO3C023730 MELO3C023735 MELO3C023741 MELO3C023761 MELO3C023765 MELO3C023770 MELO3C023776 MELO3C023777 MELO3C023779 MELO3C023784 MELO3C023785 MELO3C023804 MELO3C023807 MELO3C023809 MELO3C023820 MELO3C023824 MELO3C023831 MELO3C023847
MELO3C023848 MELO3C023855 MELO3C023863 MELO3C023868 MELO3C023871 MELO3C023877 MELO3C023879 MELO3C023892 MELO3C023895 MELO3C023934 MELO3C023935 MELO3C023940 MELO3C023944 MELO3C023949 MELO3C023954 MELO3C023969 MELO3C023999 MELO3C024000 MELO3C024007 MELO3C024014 MELO3C024022 MELO3C024026 MELO3C024027 MELO3C024031 MELO3C024038
MELO3C024060 MELO3C024075 MELO3C024086 MELO3C024098 MELO3C024113 MELO3C024118 MELO3C024125 MELO3C024129 MELO3C024134 MELO3C024143 MELO3C024144 MELO3C024147 MELO3C024159 MELO3C024178 MELO3C024180 MELO3C024184 MELO3C024203 MELO3C024204 MELO3C024216 MELO3C024219 MELO3C024226 MELO3C024234 MELO3C024241 MELO3C024257 MELO3C024270
MELO3C024277 MELO3C024289 MELO3C024290 MELO3C024292 MELO3C024301 MELO3C024306 MELO3C024308 MELO3C024310 MELO3C024327 MELO3C024329 MELO3C024357 MELO3C024361 MELO3C024367 MELO3C024383 MELO3C024387 MELO3C024404 MELO3C024414 MELO3C024441 MELO3C024443 MELO3C024451 MELO3C024479 MELO3C024484 MELO3C024489 MELO3C024496 MELO3C024500
MELO3C024524 MELO3C024530 MELO3C024535 MELO3C024541 MELO3C024570 MELO3C024572 MELO3C024577 MELO3C024581 MELO3C024587 MELO3C024594 MELO3C024595 MELO3C024599 MELO3C024609 MELO3C024615 MELO3C024618 MELO3C024622 MELO3C024628 MELO3C024642 MELO3C024643 MELO3C024653 MELO3C024658 MELO3C024664 MELO3C024665 MELO3C024680 MELO3C024693
MELO3C024711 MELO3C024720 MELO3C024724 MELO3C024732 MELO3C024737 MELO3C024739 MELO3C024745 MELO3C024748 MELO3C024757 MELO3C024768 MELO3C024787 MELO3C024795 MELO3C024798 MELO3C024801 MELO3C024821 MELO3C024825 MELO3C024829 MELO3C024831 MELO3C024832 MELO3C024840 MELO3C024850 MELO3C024912 MELO3C024914 MELO3C024920 MELO3C024934
MELO3C024942 MELO3C024957 MELO3C024959 MELO3C024967 MELO3C024975 MELO3C024976 MELO3C024982 MELO3C024989 MELO3C024990 MELO3C024994 MELO3C024996 MELO3C024999 MELO3C025014 MELO3C025025 MELO3C025032 MELO3C025055 MELO3C025065 MELO3C025071 MELO3C025075 MELO3C025083 MELO3C025100 MELO3C025120 MELO3C025130 MELO3C025136 MELO3C025137
MELO3C025138 MELO3C025140 MELO3C025141 MELO3C025145 MELO3C025163 MELO3C025164 MELO3C025165 MELO3C025166 MELO3C025172 MELO3C025180 MELO3C025187 MELO3C025191 MELO3C025202 MELO3C025206 MELO3C025213 MELO3C025220 MELO3C025221 MELO3C025233 MELO3C025250 MELO3C025251 MELO3C025256 MELO3C025261 MELO3C025262 MELO3C025270 MELO3C025290
MELO3C025298 MELO3C025324 MELO3C025332 MELO3C025337 MELO3C025342 MELO3C025351 MELO3C025356 MELO3C025360 MELO3C025362 MELO3C025365 MELO3C025366 MELO3C025373 MELO3C025382 MELO3C025383 MELO3C025388 MELO3C025401 MELO3C025402 MELO3C025407 MELO3C025410 MELO3C025411 MELO3C025418 MELO3C025430 MELO3C025440 MELO3C025449 MELO3C025464
MELO3C025466 MELO3C025496 MELO3C025504 MELO3C025505 MELO3C025506 MELO3C025521 MELO3C025525 MELO3C025528 MELO3C025529 MELO3C025576 MELO3C025581 MELO3C025584 MELO3C025597 MELO3C025599 MELO3C025604 MELO3C025607 MELO3C025611 MELO3C025612 MELO3C025623 MELO3C025653 MELO3C025655 MELO3C025656 MELO3C025686 MELO3C025697 MELO3C025709
MELO3C025719 MELO3C025723 MELO3C025725 MELO3C025739 MELO3C025745 MELO3C025761 MELO3C025770 MELO3C025772 MELO3C025780 MELO3C025797 MELO3C025800 MELO3C025805 MELO3C025808 MELO3C025817 MELO3C025856 MELO3C025858 MELO3C025859 MELO3C025868 MELO3C025873 MELO3C025891 MELO3C025941 MELO3C025956 MELO3C025971 MELO3C025978 MELO3C025983
MELO3C025992 MELO3C026008 MELO3C026014 MELO3C026019 MELO3C026025 MELO3C026031 MELO3C026032 MELO3C026062 MELO3C026077 MELO3C026078 MELO3C026083 MELO3C026100 MELO3C026113 MELO3C026120 MELO3C026133 MELO3C026135 MELO3C026141 MELO3C026150 MELO3C026160 MELO3C026161 MELO3C026165 MELO3C026187 MELO3C026192 MELO3C026205 MELO3C026210
MELO3C026229 MELO3C026234 MELO3C026251 MELO3C026253 MELO3C026261 MELO3C026309 MELO3C026311 MELO3C026312 MELO3C026319 MELO3C026322 MELO3C026333 MELO3C026340 MELO3C026342 MELO3C026347 MELO3C026358 MELO3C026365 MELO3C026371 MELO3C026378 MELO3C026379 MELO3C026402 MELO3C026408 MELO3C026426 MELO3C026429 MELO3C026430 MELO3C026463
MELO3C026492 MELO3C026493 MELO3C026496 MELO3C026502 MELO3C026510 MELO3C026514 MELO3C026515 MELO3C026516 MELO3C026525 MELO3C026529 MELO3C026531 MELO3C026541 MELO3C026543 MELO3C026545 MELO3C026546 MELO3C026551 MELO3C026561 MELO3C026568 MELO3C026574 MELO3C026578 MELO3C026580 MELO3C026616 MELO3C026621 MELO3C026634 MELO3C026653
MELO3C026659 MELO3C026660 MELO3C026672 MELO3C026693 MELO3C026694 MELO3C026700 MELO3C026729 MELO3C026746 MELO3C026751 MELO3C026755 MELO3C026756 MELO3C026772 MELO3C026781 MELO3C026782 MELO3C026792 MELO3C026806 MELO3C026809 MELO3C026816 MELO3C026817 MELO3C026822 MELO3C026829 MELO3C026832 MELO3C026840 MELO3C026858 MELO3C026864
MELO3C026872 MELO3C026879 MELO3C026884 MELO3C026892 MELO3C026893 MELO3C026941 MELO3C026946 MELO3C026961 MELO3C026964 MELO3C026965 MELO3C026979 MELO3C026986 MELO3C027000 MELO3C027001 MELO3C027012 MELO3C027014 MELO3C027017 MELO3C027029 MELO3C027037 MELO3C027038 MELO3C027042 MELO3C027060 MELO3C027062 MELO3C027067 MELO3C027068
MELO3C027080 MELO3C027084 MELO3C027087 MELO3C027095 MELO3C027096 MELO3C027097 MELO3C027114 MELO3C027126 MELO3C027129 MELO3C027186 MELO3C027189 MELO3C027190 MELO3C027195 MELO3C027196 MELO3C027199 MELO3C027209 MELO3C027218 MELO3C027224 MELO3C027227 MELO3C027230 MELO3C027239 MELO3C027251 MELO3C027257 MELO3C027264 MELO3C027279
MELO3C027293 MELO3C027299 MELO3C027319 MELO3C027328 MELO3C027330 MELO3C027333 MELO3C027335 MELO3C027342 MELO3C027346 MELO3C027364 MELO3C027375 MELO3C027387 MELO3C027394 MELO3C027412 MELO3C027419 MELO3C027422 MELO3C027427
